Organism: Vanilla planifolia
Source: MapMan bin assignment (PLAZA 5.0)

Transporter (1):
HPP92_012973

MapMan bin: Phytohormone action > salicylic acid > transport
Identifier: 11.8.4
Parent bin: Phytohormone action > salicylic acid
Child terms with annotated genes: Phytohormone action > salicylic acid > transport > salicylic acid transporter (EDS5) (1)
